1755241.3 (emmamglass/ProbioticsAndWomensHealth): beta-Alanine metabolism
Organism: Anaerococcus nagyae
5 reactions and 7 genes.
The model file names no subsystems; reactions are grouped by the subsystem or pathway that their identifiers have in BiGG, VMH, KEGG or MetaCyc, so a group may be only a fragment of its pathway.
Gene identifiers with a prefix, such as apr:Apre_0503, appear to be sequence matches in KEGG and can belong to other species.

reaction | equation | compartment | EC | gene rule | PMID
3-aminopropanal:NAD+ oxidoreductase | 3-Aminopropanal + H2O + NAD <=> beta-Alanine + NADH + 2 H+ | cytosol | 1.2.1.-, 1.2.1.19, 1.2.1.3 | apr:Apre_0503 or apr:Apre_1244 or apr:Apre_1153 | -
Pantoate:Beta-Alanine Ligase (Amp-Forming) | ATP + beta-Alanine + Pantoate => PPi + AMP + 2 H+ + PAN | cytosol | 6.3.2.1 | apr:Apre_0117 | -
Malonyl-CoA Decarboxylase | H+ + Malonyl-CoA => CO2 + Acetyl-CoA | cytosol | 4.1.1.9 | sme:SMa0151 | -
L-Aspartate 1-Carboxy-Lyase (Beta-Alanine-Forming) | L-Aspartate + H+ => beta-Alanine + CO2 | cytosol | 4.1.1.11, 4.1.1.15 | apr:Apre_0118 | -
3-Hydroxypropionyl-CoA hydro-lyase | 3-Hydroxypropanoyl-CoA <=> H2O + Acrylyl-CoA | cytosol | 4.2.1.116, 4.2.1.17 | caq:IM40_01880 | -

Genes: apr:Apre_0503, apr:Apre_1244, apr:Apre_1153, sme:SMa0151, apr:Apre_0117, apr:Apre_0118, caq:IM40_01880